Phytohormone action > brassinosteroid > perception and signal transduction > receptor complex > receptor kinase inhibitor (BKI)
Triticum aestivum, MapMan bin assignment (PLAZA 5.0)

Identifier: 11.3.2.1.3
Parent bin: Phytohormone action > brassinosteroid > perception and signal transduction > receptor complex

Genes assigned to this bin (3):
- LOC123107157 (probable BRI1 kinase inhibitor 1)
- LOC123112221 (probable BRI1 kinase inhibitor 1)
- LOC123124907 (probable BRI1 kinase inhibitor 1)
